Pathway: DNA replication - Allobosea vestrisii
KEGG pathway bves03030
Organism: Allobosea vestrisii (Prokaryotes > Bacteria > Alphaproteobacteria > Allobosea)
The steps and any description are KEGG's general ones. This genome's genes are matched to them by orthology.
Class: Genetic Information Processing > Replication and repair

A complex network of interacting proteins and enzymes is required for DNA replication. Generally, DNA replication follows a multistep enzymatic pathway. At the DNA replication fork, a DNA helicase (DnaB or MCM complex) precedes the DNA synthetic machinery and unwinds the duplex parental DNA in cooperation with the SSB or RPA. On the leading strand, replication occurs continuously in a 5 to 3 direction, whereas on the lagging strand, DNA replication occurs discontinuously by synthesis and joining of short Okazaki fragments. In prokaryotes, the leading strand replication apparatus consists of a DNA polymerase (pol III core), a sliding clamp (beta), and a clamp loader (gamma delta complex). The DNA primase (DnaG) is needed to form RNA primers. Normally, during replication of the lagging-strand DNA template, an RNA primer is removed either by an RNase H or by the 5 to 3 exonuclease activity of DNA pol I, and the DNA ligase joins the Okazaki fragments. In eukaryotes, three DNA polymerases (alpha, delta, and epsilon) have been identified. DNA primase forms a permanent complex with DNA polymerase alpha. PCNA and RFC function as a clamp and a clamp loader. FEN 1 and RNase H1 remove the RNA from the Okazaki fragments and DNA ligase I joins the DNA.

Genes
- dnaQ (QO058_16005): DNA polymerase III subunit epsilon [K02342; EC 2.7.7.7]
- dnaE (QO058_02020): DNA polymerase III subunit alpha [K02337; EC 2.7.7.7]
- QO058_18265: DNA polymerase III subunit gamma/tau [K02343; EC 2.7.7.7]
- QO058_01615: DNA polymerase III subunit delta' [K02341; EC 2.7.7.7]
- holA (QO058_15935): DNA polymerase III subunit delta [K02340; EC 2.7.7.7]
- QO058_00455: DNA polymerase III subunit chi [K02339; EC 2.7.7.7]
- dnaN (QO058_16520): DNA polymerase III subunit beta [K02338; EC 2.7.7.7]
- QO058_00365: replicative DNA helicase [K02314; EC 5.6.2.3]
- dnaG (QO058_06425): DNA primase [K02316; EC 2.7.7.101]
- ssb (QO058_27620): single-stranded DNA-binding protein [K03111]
- QO058_01480: ribonuclease H [K03469; EC 3.1.26.4]
- QO058_04475: ribonuclease H [K03469; EC 3.1.26.4]
- rnhA (QO058_22880): ribonuclease HI [K03469; EC 3.1.26.4]
- QO058_23090: ribonuclease HII [K03470; EC 3.1.26.4]
- polA (QO058_17230): DNA polymerase I [K02335; EC 2.7.7.7]
